Cellular processes

Organism: Digitaria exilis
Source: Plant Reactome R-DEX-2894886; GO: cellular process (GO:0009987)

Inferred computationally, by protein orthology, from the curated rice pathway; names of forms and residue numbers follow that pathway's proteins.

Sub-pathways:
- Cell cycle

Genes (sub-pathways included) (117): Dexi1A01G0001970, Dexi1A01G0013700, Dexi1A01G0016240, Dexi1A01G0017360, Dexi1A01G0027750, Dexi1A01G0028310, Dexi1A01G0030250, Dexi1A01G0030620, Dexi1B01G0002030, Dexi1B01G0012890, Dexi1B01G0015140, Dexi1B01G0027110, Dexi1B01G0029140, Dexi1B01G0029500, Dexi2A01G0013030, Dexi2A01G0016580, Dexi2A01G0020090, Dexi2A01G0023550, Dexi2A01G0024490, Dexi2A01G0025830, Dexi2A01G0034040, Dexi2B01G0012170, Dexi2B01G0012930, Dexi2B01G0015620, Dexi2B01G0018890, Dexi2B01G0023210, Dexi2B01G0024430, Dexi2B01G0032790, Dexi3A01G0001430, Dexi3A01G0003570, Dexi3A01G0004530, Dexi3A01G0006580, Dexi3A01G0006960, Dexi3A01G0008600, Dexi3A01G0017740, Dexi3A01G0020740, Dexi3A01G0021060, Dexi3A01G0022090, Dexi3A01G0025030, Dexi3A01G0032340, Dexi3B01G0001560, Dexi3B01G0003590, Dexi3B01G0004580, Dexi3B01G0006550, Dexi3B01G0006950, Dexi3B01G0008770, Dexi3B01G0018150, Dexi3B01G0021620, Dexi3B01G0022800, Dexi3B01G0025660, Dexi3B01G0033830, Dexi4A01G0006430, Dexi4B01G0004370, Dexi5A01G0002620, Dexi5A01G0003010, Dexi5A01G0011080, Dexi5A01G0011170, Dexi5A01G0017040, Dexi5A01G0023290, Dexi5A01G0023640, Dexi5A01G0032950, Dexi5A01G0033560, Dexi5B01G0003050, Dexi5B01G0005200, Dexi5B01G0011450, Dexi5B01G0017380, Dexi5B01G0023560, Dexi5B01G0023840, Dexi5B01G0033090, Dexi5B01G0033770, Dexi6A01G0016230, Dexi6A01G0019770, Dexi6B01G0014930, Dexi6B01G0018790, Dexi7A01G0000200, Dexi7A01G0004490, Dexi7A01G0015900, Dexi7A01G0017010, Dexi7B01G0000920, Dexi7B01G0005390, Dexi7B01G0016600, Dexi7B01G0017630, Dexi8A01G0001450, Dexi8A01G0005800, Dexi8A01G0010050, Dexi8A01G0011330, Dexi8A01G0012880, Dexi8B01G0001330, Dexi8B01G0004970, Dexi8B01G0009000, Dexi8B01G0010340, Dexi8B01G0011590, Dexi9A01G0005740, Dexi9A01G0007990, Dexi9A01G0009520, Dexi9A01G0019850, Dexi9A01G0038030, Dexi9A01G0043050, Dexi9A01G0044940, Dexi9A01G0047800, Dexi9A01G0048340, Dexi9B01G0005470, Dexi9B01G0007560, Dexi9B01G0009160, Dexi9B01G0019710, Dexi9B01G0023400, Dexi9B01G0036960, Dexi9B01G0043860, Dexi9B01G0044270, Dexi9B01G0047140, Dexi9B01G0047740, DexiUA01G0007290, DexiUA01G0007330, DexiUA01G0011630, DexiUA01G0018210, DexiUA01G0024390, DexiUA01G0027200